# ABC transporters - Acinetobacter lanii
KEGG pathway alj02010
Organism: Acinetobacter lanii (Prokaryotes > Bacteria > other Gammaproteobacteria > Acinetobacter)
Projected from a reference pathway through KEGG orthologs, so not all of it need apply to this organism.
Class: Environmental Information Processing > Membrane transport

The ATP-binding cassette (ABC) transporters form one of the largest known protein families, and are widespread in bacteria, archaea, and eukaryotes. They couple ATP hydrolysis to active transport of a wide variety of substrates such as ions, sugars, lipids, sterols, peptides, proteins, and drugs. The structure of a prokaryotic ABC transporter usually consists of three components; typically two integral membrane proteins each having six transmembrane segments, two peripheral proteins that bind and hydrolyze ATP, and a periplasmic (or lipoprotein) substrate-binding protein. Many of the genes for the three components form operons as in fact observed in many bacterial and archaeal genomes. On the other hand, in a typical eukaryotic ABC transporter, the membrane spanning protein and the ATP-binding protein are fused, forming a multi-domain protein with the membrane-spanning domain (MSD) and the nucleotide-binding domain (NBD).

Interactions and regulation (reference wiring, genes placed by orthology):
- Key: -> activation, -| inhibition, => induced expression, =| repressed expression, --- binding, -+- dissociation, ..> indirect effect, -/- lost interaction, ... state change.
- Sulfate/Thiosulfate is linked to the complex of G8D99_10095 [cysA] + cysW + cysT + G8D99_10075 [cysP] (relation type not given)
- Orthophosphate is linked to the complex of G8D99_10190 [pstB] + pstA + pstC + G8D99_10205 [pstS] (relation type not given)
- Taurine is linked to the complex of G8D99_11460 [tauB] + tauC + tauA (relation type not given)
- Alkanesulfonate is linked to the complex of G8D99_00260 [ssuB]/G8D99_00545 [ssuB] + ssuC/G8D99_00535 [ssuC]/G8D99_00540 [ssuC] + G8D99_00275 [ssuA] group (G8D99_00275 [ssuA], G8D99_00280 [ssuA], G8D99_00530 [ssuA], G8D99_02105 [ssuA]) (relation type not given)
- L-Glutamate/L-Aspartate is linked to the complex of G8D99_12160 [gltL] + G8D99_12150 [gltJ] + G8D99_12155 [gltK] + G8D99_12145 [gltI] (relation type not given)
- Molybdate is linked to the complex of G8D99_08270 [modC] + modB + modA (relation type not given)
- D-Methionine is linked to the complex of G8D99_05565 [metN] group (G8D99_05565 [metN], G8D99_06155 [metN], G8D99_06460 [metN], G8D99_06490 [metN]) + G8D99_05560 [metI] group (G8D99_05560 [metI], G8D99_06150 [metI], G8D99_06455 [metI], G8D99_06495 [metI]) + G8D99_05570 [metQ] group (G8D99_05570 [metQ], G8D99_05575 [metQ], G8D99_06160 [metQ], G8D99_06450 [metQ], G8D99_06500 [metQ]) (relation type not given)
- Urea is linked to the complex of urtE + urtD + urtC + urtB + urtA (relation type not given)
- Phospholipid is linked to the complex of G8D99_01755 [mlaF] + mlaE + G8D99_01770 [mlaC] + G8D99_01765 [mlaD] + G8D99_01775 [mlaB] (relation type not given)

Genes:
- G8D99_10075: sulfate ABC transporter substrate-binding protein [K02048]
- G8D99_01265: sulfate ABC transporter substrate-binding protein [K23163]
- G8D99_01270: sulfate ABC transporter substrate-binding protein [K23163]
- cysT (G8D99_10085): sulfate ABC transporter permease subunit CysT [K02046]
- cysW (G8D99_10090): sulfate ABC transporter permease subunit CysW [K02047]
- G8D99_10095: sulfate ABC transporter ATP-binding protein [K02045; EC 7.3.2.3]
- tauA (G8D99_11465): taurine ABC transporter substrate-binding protein [K15551]
- tauC (G8D99_11455): taurine ABC transporter permease TauC [K15552]
- G8D99_11460: ATP-binding cassette domain-containing protein [K10831; EC 7.6.2.7]
- G8D99_00275: sulfonate ABC transporter substrate-binding protein [K15553]
- G8D99_00280: sulfonate ABC transporter substrate-binding protein [K15553]
- G8D99_00530: ABC transporter substrate-binding protein [K15553]
- G8D99_02105: aliphatic sulfonate ABC transporter substrate-binding protein [K15553]
- ssuC (G8D99_00265): aliphatic sulfonate ABC transporter permease SsuC [K15554]
- G8D99_00535: ABC transporter permease [K15554]
- G8D99_00540: ABC transporter permease [K15554]
- G8D99_00260: ATP-binding cassette domain-containing protein [K15555; EC 7.6.2.14]
- G8D99_00545: ABC transporter ATP-binding protein [K15555; EC 7.6.2.14]
- modA (G8D99_08280): molybdate ABC transporter substrate-binding protein [K02020]
- modB (G8D99_08275): molybdate ABC transporter permease subunit [K02018]
- G8D99_08270: ATP-binding cassette domain-containing protein [K02017; EC 7.3.2.5]
- G8D99_01770: ABC transporter substrate-binding protein [K07323]
- G8D99_01765: outer membrane lipid asymmetry maintenance protein MlaD [K02067]
- mlaE (G8D99_01760): lipid asymmetry maintenance ABC transporter permease subunit MlaE [K02066]
- G8D99_01775: STAS domain-containing protein [K07122]
- G8D99_01755: ABC transporter ATP-binding protein [K02065]
- G8D99_10205: phosphonate ABC transporter substrate-binding protein [K02040]
- pstC (G8D99_10200): phosphate ABC transporter permease subunit PstC [K02037]
- pstA (G8D99_10195): phosphate ABC transporter permease PstA [K02038]
- G8D99_10190: phosphate ABC transporter ATP-binding protein [K02036; EC 7.3.2.1]
- G8D99_12145: amino acid ABC transporter substrate-binding protein [K10001]
- G8D99_12155: amino acid ABC transporter permease [K10002]
- G8D99_12150: amino acid ABC transporter permease [K10003]
- G8D99_12160: amino acid ABC transporter ATP-binding protein [K10004; EC 7.4.2.1]
- G8D99_05570: NLPA lipoprotein [K02073]
- G8D99_05575: NLPA lipoprotein [K02073]
- G8D99_06160: methionine transporter [K02073]
- G8D99_06450: metal ABC transporter substrate-binding protein [K02073]
- G8D99_06500: methionine ABC transporter substrate-binding protein [K02073]
- G8D99_05560: ABC transporter permease [K02072]
- G8D99_06150: ABC transporter permease [K02072]
- G8D99_06455: ABC transporter permease [K02072]
- G8D99_06495: ABC transporter permease [K02072]
- G8D99_05565: methionine ABC transporter ATP-binding protein [K02071]
- G8D99_06155: ATP-binding cassette domain-containing protein [K02071]
- G8D99_06460: methionine ABC transporter ATP-binding protein [K02071]
- G8D99_06490: methionine ABC transporter ATP-binding protein [K02071]
- urtA (G8D99_00610): urea ABC transporter substrate-binding protein [K11959]
- urtB (G8D99_00615): urea ABC transporter permease subunit UrtB [K11960]
- urtC (G8D99_00620): urea ABC transporter permease subunit UrtC [K11961]
- urtD (G8D99_00625): urea ABC transporter ATP-binding protein UrtD [K11962]
- urtE (G8D99_00630): urea ABC transporter ATP-binding subunit UrtE [K11963]
- G8D99_10735: ABC transporter substrate-binding protein [K13893]
